Organism: Streptococcus hillyeri. Proteins placed by automatic annotation (unreviewed entries).

Sub-pathway: S-adenosyl-L-methionine from L-methionine
Step 1 of 1: methionine adenosyltransferase (EC 2.5.1.6). Genes: metK (EAF07_08330, A0A3L9DMD1)
  L-methionine + ATP + H2O = S-adenosyl-L-methionine + phosphate + diphosphate [RHEA:21080]

Pathway: S-adenosyl-L-methionine biosynthesis (amino-acid biosynthesis) in Streptococcus hillyeri.
